A KEGG organism pathway
Organism: Pyxicephalus adspersus (African bullfrog) (Eukaryotes > Animals > Amphibians > Anura)
Projected from a reference pathway through KEGG orthologs, so not all of it need apply to this organism.
Only part of this genome's gene assignments is listed here.

Reaction sequence 1:
(1) D-Mannose => D-Mannose 6-phosphate. ATP + D-Mannose <=> ADP + D-Mannose 6-phosphate (R01326, EC 2.7.1.1). Catalysed by hexokinase: 140324715.
(2) D-Mannose 6-phosphate <=> D-Mannose 1-phosphate (R01818, EC 5.4.2.8). Catalysed by phosphomannomutase: PMM2 (140335905), PMM1 (140336824).
(3) D-Mannose 1-phosphate => GDP-mannose. GTP + D-Mannose 1-phosphate <=> Diphosphate + GDP-mannose (R00885, EC 2.7.7.13). Catalysed by mannose-1-phosphate guanylyltransferase: GMPPA (140335436), GMPPB (140336881).

Reaction sequence 2:
(1) GDP-mannose => GDP-4-dehydro-6-deoxy-D-mannose. GDP-mannose <=> GDP-4-dehydro-6-deoxy-D-mannose + H2O (R00888, EC 4.2.1.47). Catalysed by GDPmannose 4,6-dehydratase: GMDS (140331079).
(2) GDP-4-dehydro-6-deoxy-D-mannose => GDP-L-fucose. GDP-L-fucose + NADP+ <=> GDP-4-dehydro-6-deoxy-D-mannose + NADPH + H+ (R05692, EC 1.1.1.271). Catalysed by GDP-L-fucose synthase: GFUS (140330429).

Further reactions:
  D-Fructose => D-Fructose 6-phosphate. ATP + D-Fructose <=> ADP + D-Fructose 6-phosphate (R00760, EC 2.7.1.1). Catalysed by hexokinase: 140324715.
  D-Fructose 6-phosphate => D-Fructose 1,6-bisphosphate. ATP + D-Fructose 6-phosphate <=> ADP + D-Fructose 1,6-bisphosphate (R00756, EC 2.7.1.11). Catalysed by 6-phosphofructokinase 1: PFKM (140327342), PFKP (140331544), PFKL (140335850).
  D-Fructose 1,6-bisphosphate <=> D-Glyceraldehyde 3-phosphate. D-Fructose 1,6-bisphosphate <=> Glycerone phosphate + D-Glyceraldehyde 3-phosphate (R01068, EC 4.1.2.13). Catalysed by fructose-bisphosphate aldolase, class I: ALDOA (140334934), ALDOB (140338933), ALDOC (140343464).
  D-Glyceraldehyde 3-phosphate <=> Glycerone phosphate (R01015, EC 5.3.1.1). Catalysed by triosephosphate isomerase (TIM): TPI1 (140340036).
  beta-D-Fructose 2,6-bisphosphate => D-Fructose 6-phosphate. beta-D-Fructose 2,6-bisphosphate + H2O <=> D-Fructose 6-phosphate + Orthophosphate (R00763, EC 3.1.3.46). Catalysed by fructose-2,6-bisphosphatase: TIGAR (140323372); 6-phosphofructo-2-kinase / fructose-2,6-biphosphatase 1: PFKFB1 (140344164); 6-phosphofructo-2-kinase / fructose-2,6-biphosphatase 4: 140337360.
  D-Fructose 1-phosphate <=> Glycerone phosphate + D-Glyceraldehyde (R02568, EC 4.1.2.13). Catalysed by fructose-bisphosphate aldolase, class I: ALDOA, ALDOB, ALDOC.
  D-Glyceraldehyde => D-Glyceraldehyde 3-phosphate. ATP + D-Glyceraldehyde <=> ADP + D-Glyceraldehyde 3-phosphate (R01059, EC 2.7.1.28). Catalysed by triose/dihydroxyacetone kinase / FAD-AMP lyase (cyclizing): TKFC (140337734).
  beta-D-Fructose 2,6-bisphosphate => beta-D-Fructose 6-phosphate. beta-D-Fructose 2,6-bisphosphate + H2O <=> beta-D-Fructose 6-phosphate + Orthophosphate (R02731, EC 3.1.3.46). Catalysed by fructose-2,6-bisphosphatase: TIGAR.
  D-Sorbitol <=> D-Fructose. D-Sorbitol + NAD+ <=> D-Fructose + NADH + H+ (R00875, EC 1.1.1.14). Catalysed by L-iditol 2-dehydrogenase: SORD (140324400).
  D-Sorbitol <=> alpha-D-Glucose. D-Sorbitol + NADP+ <=> alpha-D-Glucose + NADPH + H+ (R01787, EC 1.1.1.21). Catalysed by aldehyde reductase: AKR1B1 (140323247).
  L-Fucose 1-phosphate <=> GDP-L-fucose. GTP + L-Fucose 1-phosphate <=> Diphosphate + GDP-L-fucose (R01951, EC 2.7.7.30). Catalysed by fucose-1-phosphate guanylyltransferase: FPGT (140336413).
  L-Fuconate => 2-Dehydro-3-deoxy-L-fuconate. L-Fuconate <=> 2-Dehydro-3-deoxy-L-fuconate + H2O (R03688, EC 4.2.1.68). Catalysed by L-fuconate dehydratase: ENOSF1 (140330856).
  alpha-L-Fucopyranose <=> beta-L-Fucopyranose (R10764, EC 5.1.3.29). Catalysed by L-fucose mutarotase: FUOM (140338805).

This pathway is Fructose and mannose metabolism - Pyxicephalus adspersus (African bullfrog).
KEGG pathway pads00051
Class: Metabolism > Carbohydrate metabolism

Modules complete in this genome:
  GDP-L-Fuc biosynthesis, GDP-Man => GDP-L-Fuc (M01016)
  GDP-Man biosynthesis, Man => GDP-Man (M01015)
  GDP-Man biosynthesis, Fru-6P => GDP-Man (M01000)
